A KEGG organism pathway
Organism: Kosakonia cowanii (Prokaryotes > Bacteria > Enterobacteria > Kosakonia)
Derived from the reference map by orthology, which does not show that the pathway is active here.

Reaction sequence 1
Step 1: Pyruvate + Thiamin diphosphate => 2-(alpha-Hydroxyethyl)thiamine diphosphate. Pyruvate + Thiamin diphosphate <=> 2-(alpha-Hydroxyethyl)thiamine diphosphate + CO2 (R00014, EC 1.2.4.1). Catalysed by pyruvate dehydrogenase E1 component: BWI95_01730.
Step 2: 2-(alpha-Hydroxyethyl)thiamine diphosphate + Enzyme N6-(lipoyl)lysine <=> [Dihydrolipoyllysine-residue acetyltransferase] S-acetyldihydrolipoyllysine + Thiamin diphosphate (R03270, EC 1.2.4.1). Catalysed by pyruvate dehydrogenase E1 component: BWI95_01730.
Step 3: [Dihydrolipoyllysine-residue acetyltransferase] S-acetyldihydrolipoyllysine => Acetyl-CoA + Enzyme N6-(dihydrolipoyl)lysine. Acetyl-CoA + Enzyme N6-(dihydrolipoyl)lysine <=> CoA + [Dihydrolipoyllysine-residue acetyltransferase] S-acetyldihydrolipoyllysine (R02569, EC 2.3.1.12). Catalysed by pyruvate dehydrogenase E2 component (dihydrolipoyllysine-residue acetyltransferase): aceF (BWI95_01725), BWI95_11220.
- Alternative to steps 1-3: Pyruvate => Acetyl-CoA. Pyruvate + CoA + NAD+ <=> Acetyl-CoA + CO2 + NADH + H+ (R00209, EC 1.2.1.104). Catalysed by pyruvate dehydrogenase E1 component: BWI95_01730; dihydrolipoyl dehydrogenase: BWI95_01720, BWI95_11225; pyruvate dehydrogenase E2 component (dihydrolipoyllysine-residue acetyltransferase): aceF, BWI95_11220. Alternatively: 2 Reduced ferredoxin + Acetyl-CoA + CO2 + 2 H+ <=> 2 Oxidized ferredoxin + Pyruvate + CoA (R01196, EC 1.2.7.1). Catalysed by pyruvate-ferredoxin/flavodoxin oxidoreductase: BWI95_16895. Alternatively: Pyruvate + CoA + Oxidized flavodoxin <=> Acetyl-CoA + CO2 + Reduced flavodoxin (R10866, EC 1.2.8.1). Catalysed by pyruvate-ferredoxin/flavodoxin oxidoreductase: BWI95_16895.
Step 4: Enzyme N6-(dihydrolipoyl)lysine <=> Enzyme N6-(lipoyl)lysine. Enzyme N6-(dihydrolipoyl)lysine + NAD+ <=> Enzyme N6-(lipoyl)lysine + NADH + H+ (R07618, EC 1.8.1.4). Catalysed by dihydrolipoyl dehydrogenase: BWI95_01720, BWI95_11225.

Reaction sequence 2
Step 1: Glycine + Lipoylprotein <=> [Protein]-S8-aminomethyldihydrolipoyllysine + CO2 (R03425, EC 1.4.4.2). Catalysed by glycine cleavage system P protein (glycine dehydrogenase): BWI95_06130.
Step 2: [Protein]-S8-aminomethyldihydrolipoyllysine + Tetrahydrofolate <=> Dihydrolipoylprotein + 5,10-Methylenetetrahydrofolate + Ammonia (R04125, EC 2.1.2.10). Catalysed by glycine cleavage system T protein (aminomethyltransferase): BWI95_06140.
Step 3: Dihydrolipoylprotein <=> Lipoylprotein. Dihydrolipoylprotein + NAD+ <=> Lipoylprotein + NADH + H+ (R03815, EC 1.8.1.4). Catalysed by dihydrolipoyl dehydrogenase: BWI95_01720, BWI95_11225.
Step 4: From the substrate of step 2: Glycine + Tetrahydrofolate => Ammonia + 5,10-Methylenetetrahydrofolate. Glycine + Tetrahydrofolate + NAD+ <=> 5,10-Methylenetetrahydrofolate + Ammonia + CO2 + NADH + H+ (R01221, EC 1.4.1.27). Catalysed by glycine cleavage system P protein (glycine dehydrogenase): BWI95_06130; dihydrolipoyl dehydrogenase: BWI95_01720, BWI95_11225; glycine cleavage system T protein (aminomethyltransferase): BWI95_06140; glycine cleavage system H protein: BWI95_06135.

Reaction sequence 3 (genes listed for only part of it)
Step 1: Octanoyl-[acp] => [Lipoyl-carrier protein E2]-N6-octanoyl-L-lysine. Octanoyl-[acp] + Lipoyl-carrier protein E2 <=> [Lipoyl-carrier protein E2]-N6-octanoyl-L-lysine + Acyl-carrier protein (R12427, EC 2.3.1.181). Catalysed by lipoyl(octanoyl) transferase: BWI95_12060.
Step 2: [Lipoyl-carrier protein E2]-N6-octanoyl-L-lysine => Enzyme N6-(dihydrolipoyl)lysine. Reaction R12423. No gene is listed for this step.
Step 3: From the substrate of step 1: Octanoyl-[acp] => [Glycine cleavage system H]-N6-octanoyl-L-lysine. Octanoyl-[acp] + Glycine cleavage system H <=> [Glycine cleavage system H]-N6-octanoyl-L-lysine + Acyl-carrier protein (R12428, EC 2.3.1.181). Catalysed by lipoyl(octanoyl) transferase: BWI95_12060.
Step 4: [Glycine cleavage system H]-N6-octanoyl-L-lysine => Dihydrolipoylprotein. Reaction R12424. No gene is listed for this step.

Further reactions
- 2-Oxoglutarate + Thiamin diphosphate => 3-Carboxy-1-hydroxypropyl-ThPP. 2-Oxoglutarate + Thiamin diphosphate <=> 3-Carboxy-1-hydroxypropyl-ThPP + CO2 (R00621, EC 1.2.4.2). Catalysed by 2-oxoglutarate dehydrogenase E1 component: BWI95_12400.
- 3-Carboxy-1-hydroxypropyl-ThPP + Enzyme N6-(lipoyl)lysine <=> [Dihydrolipoyllysine-residue succinyltransferase] S-succinyldihydrolipoyllysine + Thiamin diphosphate (R03316, EC 1.2.4.2). Catalysed by 2-oxoglutarate dehydrogenase E1 component: BWI95_12400.
- [Dihydrolipoyllysine-residue succinyltransferase] S-glutaryldihydrolipoyllysine => Enzyme N6-(dihydrolipoyl)lysine + Glutaryl-CoA. Glutaryl-CoA + Enzyme N6-(dihydrolipoyl)lysine <=> CoA + [Dihydrolipoyllysine-residue succinyltransferase] S-glutaryldihydrolipoyllysine (R02571, EC 2.3.1.61). Catalysed by 2-oxoglutarate dehydrogenase E2 component (dihydrolipoamide succinyltransferase): BWI95_12405.
- [Dihydrolipoyllysine-residue succinyltransferase] S-succinyldihydrolipoyllysine => Succinyl-CoA + Enzyme N6-(dihydrolipoyl)lysine. Succinyl-CoA + Enzyme N6-(dihydrolipoyl)lysine <=> CoA + [Dihydrolipoyllysine-residue succinyltransferase] S-succinyldihydrolipoyllysine (R02570, EC 2.3.1.61). Catalysed by 2-oxoglutarate dehydrogenase E2 component (dihydrolipoamide succinyltransferase): BWI95_12405.
- (R)-Lipoate => Lipoyl-AMP. ATP + (R)-Lipoate <=> Diphosphate + Lipoyl-AMP (R07770, EC 6.3.1.20). Catalysed by lipoate---protein ligase: lplA (BWI95_02295).
- Octanoic acid => [Lipoyl-carrier protein E2]-N6-octanoyl-L-lysine. ATP + Octanoic acid + Lipoyl-carrier protein E2 <=> [Lipoyl-carrier protein E2]-N6-octanoyl-L-lysine + AMP + Diphosphate (R12429, EC 6.3.1.20). Catalysed by lipoate---protein ligase: lplA.
- (R)-Lipoate => Lipoylprotein. ATP + (R)-Lipoate + Glycine cleavage system H <=> Lipoylprotein + AMP + Diphosphate (R12433, EC 6.3.1.20). Catalysed by lipoate---protein ligase: lplA.
- Dihydrolipoate => Dihydrolipoyl-AMP. ATP + Dihydrolipoate <=> Dihydrolipoyl-AMP + Diphosphate (R12434). Catalysed by lipoate---protein ligase: lplA.
- (R)-Lipoate => Enzyme N6-(lipoyl)lysine. ATP + (R)-Lipoate + Lipoyl-carrier protein E2 <=> Enzyme N6-(lipoyl)lysine + AMP + Diphosphate (R12449, EC 6.3.1.20). Catalysed by lipoate---protein ligase: lplA.

The pathway described above: Lipoic acid metabolism - Kosakonia cowanii
KEGG pathway kco00785
Class: Metabolism > Metabolism of cofactors and vitamins

Modules complete in this genome
- Glycine cleavage system (M00621)
- Pyruvate oxidation, pyruvate => acetyl-CoA (M00307)
